A KEGG organism pathway
Organism: Cohnella abietis (Prokaryotes > Bacteria > Bacilli > Cohnella)
Projected from a reference pathway through KEGG orthologs, so not all of it need apply to this organism.

Interactions and regulation (reference wiring, genes placed by orthology)
Key: -> activation, -| inhibition, => induced expression, =| repressed expression, --- binding, -+- dissociation, ..> indirect effect, -/- lost interaction, ... state change.
KCTCHS21_04760 [spo0F] -> spo0A (phosphorylation)
KCTCHS21_19430 [spo0B] -> spo0A (phosphorylation)

Genes
KCTCHS21_30420: RNA-binding protein Hfq [K03666]
trpE (KCTCHS21_26050): anthranilate synthase component I [K01657; EC 4.1.3.27]
KCTCHS21_40210: ABC transporter substrate-binding protein [K02055]
KCTCHS21_40190: ABC transporter permease [K02053]
KCTCHS21_40200: ABC transporter permease [K02054]
KCTCHS21_40180: spermidine/putrescine ABC transporter ATP-binding protein [K02052]
KCTCHS21_53050: hypothetical protein [K01999]
KCTCHS21_03420: hypothetical protein [K20276]
KCTCHS21_03450: hypothetical protein [K20276]
KCTCHS21_49410: hypothetical protein [K20276]
KCTCHS21_01560: Crp/Fnr family transcriptional regulator [K10914]
KCTCHS21_06200: Crp/Fnr family transcriptional regulator [K10914]
KCTCHS21_60800: Crp/Fnr family transcriptional regulator [K10914]
ribD (KCTCHS21_25430): riboflavin biosynthesis protein RibD [K11752; EC 3.5.4.26, 1.1.1.193]
KCTCHS21_16530: hypothetical protein [K07800]
KCTCHS21_11530: hypothetical protein [K07813]
KCTCHS21_16520: hypothetical protein [K07813]
oppA_3 (KCTCHS21_42730): peptide ABC transporter substrate-binding protein [K15580]
oppA_4 (KCTCHS21_46170): peptide ABC transporter substrate-binding protein [K15580]
KCTCHS21_42720: peptide ABC transporter permease [K15581]
oppB_1 (KCTCHS21_46160): peptide ABC transporter permease [K15581]
KCTCHS21_42710: peptide ABC transporter permease [K15582]
oppC (KCTCHS21_46150): diguanylate cyclase [K15582]
oppD_2 (KCTCHS21_42700): oligopeptide transport ATP-binding protein OppD [K15583]
oppD_3 (KCTCHS21_46140): oligopeptide/dipeptide ABC transporter ATP-binding protein [K15583]
oppF_1 (KCTCHS21_42690): ABC transporter ATP-binding protein [K10823]
oppF_2 (KCTCHS21_46130): ABC transporter ATP-binding protein [K10823]
KCTCHS21_05270: peptide ABC transporter [K02035]
oppA_1 (KCTCHS21_06410): peptide ABC transporter substrate-binding protein [K02035]
oppA_2 (KCTCHS21_07670): peptide ABC transporter substrate-binding protein [K02035]
KCTCHS21_46300: peptide ABC transporter substrate-binding protein [K02035]
oppA_5 (KCTCHS21_49740): glutathione ABC transporter substrate-binding protein [K02035]
KCTCHS21_53090: peptide ABC transporter substrate-binding protein [K02035]
KCTCHS21_53700: ABC transporter substrate-binding protein [K02035]
KCTCHS21_60410: peptide ABC transporter substrate-binding protein [K02035]
KCTCHS21_05280: peptide ABC transporter permease [K02033]
appB (KCTCHS21_06390): oligopeptide transport system permease protein AppB [K02033]
KCTCHS21_07680: peptide ABC transporter permease [K02033]
oppB_2 (KCTCHS21_46290): glutathione ABC transporter permease [K02033]
KCTCHS21_49730: peptide ABC transporter permease [K02033]
KCTCHS21_53110: ABC di/oligopeptide transporter inner membrane subunit [K02033]
KCTCHS21_53670: peptide ABC transporter permease [K02033]
oppB_3 (KCTCHS21_60420): glutathione ABC transporter permease [K02033]
KCTCHS21_05290: peptide ABC transporter permease [K02034]
KCTCHS21_06400: peptide ABC transporter permease [K02034]
KCTCHS21_07690: peptide ABC transporter permease [K02034]
KCTCHS21_46280: peptide ABC transporter permease [K02034]
KCTCHS21_49720: glutathione ABC transporter permease GsiD [K02034]
KCTCHS21_53100: peptide ABC transporter permease [K02034]
KCTCHS21_53660: diguanylate cyclase [K02034]
KCTCHS21_60430: peptide ABC transporter permease [K02034]
KCTCHS21_05300: hypothetical protein [K02031]
oppD_1 (KCTCHS21_06370): peptide ABC transporter ATP-binding protein [K02031]
KCTCHS21_07700: ABC transporter ATP-binding protein [K02031]
KCTCHS21_46260: hypothetical protein [K02031]
KCTCHS21_49710: hypothetical protein [K02031]
oppD_4 (KCTCHS21_53080): peptide ABC transporter ATP-binding protein [K02031]
KCTCHS21_53690: ABC transporter ATP-binding protein [K02031]
KCTCHS21_60440: hypothetical protein [K02031]
KCTCHS21_06380: ABC transporter ATP-binding protein [K02032]
KCTCHS21_07710: ABC transporter ATP-binding protein [K02032]
KCTCHS21_53680: ABC transporter ATP-binding protein [K02032]
misCB (KCTCHS21_59990): membrane protein insertase MisCB [K03217]
yidC2 (KCTCHS21_62010): membrane protein insertase YidC 2 [K03217]
secE (KCTCHS21_54540): protein translocase subunit SecE [K03073]
secG (KCTCHS21_05390): putative protein-export membrane protein SecG [K03075]
secY (KCTCHS21_54110): protein translocase subunit SecY [K03076]
yrbF (KCTCHS21_19580): UPF0092 membrane protein YrbF [K03210]
secA_1 (KCTCHS21_02160): protein translocase subunit SecA [K03070; EC 7.4.2.8]
secA_2 (KCTCHS21_31360): protein translocase subunit SecA [K03070; EC 7.4.2.8]
secA1 (KCTCHS21_55220): protein translocase subunit SecA 1 [K03070; EC 7.4.2.8]
ftsY_2 (KCTCHS21_38750): signal recognition particle receptor FtsY [K03110]
ftsY_1 (KCTCHS21_38730): signal recognition particle protein [K03106; EC 3.6.5.4]
degU_2 (KCTCHS21_55590): transcriptional regulatory protein DegU [K07692]
KCTCHS21_04760: response regulator [K02490]
KCTCHS21_19430: hypothetical protein [K06375; EC 2.7.-.-]
spo0A (KCTCHS21_24930): stage 0 sporulation protein A [K07699]

This pathway is Quorum sensing - Cohnella abietis.
KEGG pathway cohn02024
Class: Cellular Processes > Cellular community - prokaryotes
